Organism: Beta vulgaris
Source: MapMan bin assignment (PLAZA 5.0)

Component RPC82 (1):
EL10Ac3g05622

Component RPC31 (6):
EL10Ac4g10160, EL10Ac4g10131, EL10Ac4g10155, EL10Ac4g10129, EL10Ac4g10121, EL10Ac4g10168

MapMan bin: RNA biosynthesis > RNA polymerase III-dependent transcription > TFIIIe transcription factor complex
Identifier: 15.4.5
Parent bin: RNA biosynthesis > RNA polymerase III-dependent transcription
Child terms with annotated genes: RNA biosynthesis > RNA polymerase III-dependent transcription > TFIIIe transcription factor complex > component RPC82 (1); RNA biosynthesis > RNA polymerase III-dependent transcription > TFIIIe transcription factor complex > component RPC31 (6)
